Organism: Corynebacterium marinum DSM 44953. Proteins placed by automatic annotation (unreviewed entries).

Member: D-alanine--D-alanine ligase (EC 6.3.2.4). Genes: ddl (B840_05510, A0A0B6TSZ2)
  2 D-alanine + ATP = D-alanyl-D-alanine + ADP + phosphate + H(+) [RHEA:11224]
Member: UDP-N-acetylmuramate dehydrogenase (EC 1.3.1.98). Genes: murB (B840_01440, A0A0B6TQR6)
  UDP-N-acetyl-alpha-D-muramate + NADP(+) = UDP-N-acetyl-3-O-(1-carboxyvinyl)-alpha-D-glucosamine + NADPH + H(+) [RHEA:12248]
Member: glutamate racemase (EC 5.1.1.3). Genes: murI (B840_10245, A0A0B6TI41)
  L-glutamate = D-glutamate [RHEA:12813]
Member: UDP-N-acetylmuramoyl-L-alanine--D-glutamate ligase (EC 6.3.2.9). Genes: murD (B840_08355, A0A0B6TSN9)
  UDP-N-acetyl-alpha-D-muramoyl-L-alanine + D-glutamate + ATP = UDP-N-acetyl-alpha-D-muramoyl-L-alanyl-D-glutamate + ADP + phosphate + H(+) [RHEA:16429]
Member: UDP-N-acetylglucosamine 1-carboxyvinyltransferase (EC 2.5.1.7). Genes: murA (B840_10415, A0A0B6TY55)
  phosphoenolpyruvate + UDP-N-acetyl-alpha-D-glucosamine = UDP-N-acetyl-3-O-(1-carboxyvinyl)-alpha-D-glucosamine + phosphate [RHEA:18681]
Member: UDP-N-acetylmuramate--L-alanine ligase (EC 6.3.2.8). Genes: murC (B840_08340, A0A0B6TX16)
  UDP-N-acetyl-alpha-D-muramate + L-alanine + ATP = UDP-N-acetyl-alpha-D-muramoyl-L-alanine + ADP + phosphate + H(+) [RHEA:23372]
Member: UDP-N-acetylmuramoyl-L-alanyl-D-glutamate--2,6-diaminopimelate ligase (EC 6.3.2.13). Genes: murE (B840_08370, A0A0B6TH33)
  UDP-N-acetyl-alpha-D-muramoyl-L-alanyl-D-glutamate + meso-2,6-diaminopimelate + ATP = UDP-N-acetyl-alpha-D-muramoyl-L-alanyl-gamma-D-glutamyl-meso-2,6-diaminopimelate + ADP + phosphate + H(+) [RHEA:23676]
Member: peptidoglycan glycosyltransferase (EC 2.4.99.28). Genes: B840_08350 (A0A0B6TMX6)
  [GlcNAc-(1->4)-Mur2Ac(oyl-L-Ala-gamma-D-Glu-L-Lys-D-Ala-D-Ala)](n)-di-trans,octa-cis-undecaprenyl diphosphate + beta-D-GlcNAc-(1->4)-Mur2Ac(oyl-L-Ala-gamma-D-Glu-L-Lys-D-Ala-D-Ala)-di-trans,octa-cis-undecaprenyl diphosphate = [GlcNAc-(1->4)-Mur2Ac(oyl-L-Ala-gamma-D-Glu-L-Lys-D-Ala-D-Ala)](n+1)-di-trans,octa-cis-undecaprenyl diphosphate + di-trans,octa-cis-undecaprenyl diphosphate + H(+) [RHEA:23708]
Member: UDP-N-acetylmuramoyl-tripeptide--D-alanyl-D-alanine ligase (EC 6.3.2.10). Genes: murF (B840_08365, A0A0B6TX21)
  D-alanyl-D-alanine + UDP-N-acetyl-alpha-D-muramoyl-L-alanyl-gamma-D-glutamyl-meso-2,6-diaminopimelate + ATP = UDP-N-acetyl-alpha-D-muramoyl-L-alanyl-gamma-D-glutamyl-meso-2,6-diaminopimeloyl-D-alanyl-D-alanine + ADP + phosphate + H(+) [RHEA:28374]
Member: phospho-N-acetylmuramoyl-pentapeptide-transferase (EC 2.7.8.13). Genes: mraY (B840_08360, A0A0B6TUL3)
  UDP-N-acetyl-alpha-D-muramoyl-L-alanyl-gamma-D-glutamyl-meso-2,6-diaminopimeloyl-D-alanyl-D-alanine + di-trans,octa-cis-undecaprenyl phosphate = di-trans,octa-cis-undecaprenyl diphospho-N-acetyl-alpha-D-muramoyl-L-alanyl-D-glutamyl-meso-2,6-diaminopimeloyl-D-alanyl-D-alanine + UMP [RHEA:28386]
Member: undecaprenyldiphospho-muramoylpentapeptide beta-N-acetylglucosaminyltransferase (EC 2.4.1.227). Genes: murG (B840_08345, A0A0B6TH27)
  di-trans,octa-cis-undecaprenyl diphospho-N-acetyl-alpha-D-muramoyl-L-alanyl-D-glutamyl-meso-2,6-diaminopimeloyl-D-alanyl-D-alanine + UDP-N-acetyl-alpha-D-glucosamine = di-trans,octa-cis-undecaprenyl diphospho-[N-acetyl-alpha-D-glucosaminyl-(1->4)]-N-acetyl-alpha-D-muramoyl-L-alanyl-D-glutamyl-meso-2,6-diaminopimeloyl-D-alanyl-D-alanine + UDP + H(+) [RHEA:31227]
Member: lipid II isoglutaminyl synthase (glutamine-hydrolyzing) (EC 6.3.5.13); glutaminase (EC 3.5.1.2). Genes: cobQ (B840_01005, A0A0B6TQJ6)
  beta-D-GlcNAc-(1->4)-Mur2Ac(oyl-L-Ala-gamma-D-Glu-L-Lys-D-Ala-D-Ala)-di-trans,octa-cis-undecaprenyl diphosphate + L-glutamine + ATP + H2O = beta-D-GlcNAc-(1->4)-Mur2Ac(oyl-L-Ala-D-isoglutaminyl-L-Lys-D-Ala-D-Ala)-di-trans,octa-cis-undecaprenyl diphosphate + L-glutamate + ADP + phosphate + H(+) [RHEA:57928]
  L-glutamine + H2O = L-glutamate + NH4(+) [RHEA:15889]
Member: lipid II isoglutaminyl synthase (glutamine-hydrolyzing) (EC 6.3.5.13). Genes: murT (B840_01010, A0A0B6TSX5)
  beta-D-GlcNAc-(1->4)-Mur2Ac(oyl-L-Ala-gamma-D-Glu-L-Lys-D-Ala-D-Ala)-di-trans,octa-cis-undecaprenyl diphosphate + L-glutamine + ATP + H2O = beta-D-GlcNAc-(1->4)-Mur2Ac(oyl-L-Ala-D-isoglutaminyl-L-Lys-D-Ala-D-Ala)-di-trans,octa-cis-undecaprenyl diphosphate + L-glutamate + ADP + phosphate + H(+) [RHEA:57928]
  beta-D-GlcNAc-(1->4)-Mur2Ac(oyl-L-Ala-gamma-D-O-P-Glu-L-Lys-D-Ala-D-Ala)-di-trans,octa-cis-undecaprenyl diphosphate + NH4(+) = beta-D-GlcNAc-(1->4)-Mur2Ac(oyl-L-Ala-D-isoglutaminyl-L-Lys-D-Ala-D-Ala)-di-trans,octa-cis-undecaprenyl diphosphate + phosphate + H(+) [RHEA:57932]
  beta-D-GlcNAc-(1->4)-Mur2Ac(oyl-L-Ala-gamma-D-Glu-L-Lys-D-Ala-D-Ala)-di-trans,octa-cis-undecaprenyl diphosphate + ATP = beta-D-GlcNAc-(1->4)-Mur2Ac(oyl-L-Ala-gamma-D-O-P-Glu-L-Lys-D-Ala-D-Ala)-di-trans,octa-cis-undecaprenyl diphosphate + ADP [RHEA:59488]
Other members. Genes: B840_04265 (A0A0B6TES2), lppS (B840_10085, A0A0B6TI11), B840_02005 (A0A0B6TP45)

Pathway: peptidoglycan biosynthesis (cell wall biogenesis) in Corynebacterium marinum DSM 44953.
